# Arginine biosynthesis - Glacieibacterium megasporae
KEGG pathway pmea00220
Organism: Glacieibacterium megasporae (Prokaryotes > Bacteria > Alphaproteobacteria > Glacieibacterium)
Projected from a reference pathway through KEGG orthologs, so not all of it need apply to this organism.
Class: Metabolism > Amino acid metabolism

Ornithine biosynthesis, glutamate => ornithine (module M00028, complete in this genome)
1) L-Glutamate => N-Acetyl-L-glutamate. Acetyl-CoA + L-Glutamate <=> CoA + N-Acetyl-L-glutamate (R00259, EC 2.3.1.1). Catalysed by glutamate N-acetyltransferase / amino-acid N-acetyltransferase: argJ (KTC28_08615).
2) N-Acetyl-L-glutamate => N-Acetyl-L-glutamate 5-phosphate. ATP + N-Acetyl-L-glutamate <=> ADP + N-Acetyl-L-glutamate 5-phosphate (R02649, EC 2.7.2.8). Catalysed by acetylglutamate kinase: argB (KTC28_06665).
3) N-Acetyl-L-glutamate 5-phosphate => N-Acetyl-L-glutamate 5-semialdehyde. N-Acetyl-L-glutamate 5-semialdehyde + Orthophosphate + NADP+ <=> N-Acetyl-L-glutamate 5-phosphate + NADPH + H+ (R03443, EC 1.2.1.38). Catalysed by N-acetyl-gamma-glutamyl-phosphate reductase: argC (KTC28_13320).
4) N-Acetyl-L-glutamate 5-semialdehyde => N-Acetylornithine. N-Acetylornithine + 2-Oxoglutarate <=> N-Acetyl-L-glutamate 5-semialdehyde + L-Glutamate (R02283, EC 2.6.1.11). Catalysed by acetylornithine/N-succinyldiaminopimelate aminotransferase: KTC28_07410.
5) N-Acetylornithine <=> L-Ornithine. N-Acetylornithine + L-Glutamate <=> L-Ornithine + N-Acetyl-L-glutamate (R02282, EC 2.3.1.35). Catalysed by glutamate N-acetyltransferase / amino-acid N-acetyltransferase: argJ.

Arginine biosynthesis, ornithine => arginine (module M00844, complete in this genome)
1) Carbamoyl phosphate + L-Ornithine => L-Citrulline. Carbamoyl phosphate + L-Ornithine <=> Orthophosphate + L-Citrulline (R01398, EC 2.1.3.3). Catalysed by ornithine carbamoyltransferase: argF (KTC28_07415).
2) L-Citrulline + L-Aspartate => N-(L-Arginino)succinate. ATP + L-Citrulline + L-Aspartate <=> AMP + Diphosphate + N-(L-Arginino)succinate (R01954, EC 6.3.4.5). Catalysed by argininosuccinate synthase: KTC28_06705.
3) N-(L-Arginino)succinate => L-Arginine + Fumarate. N-(L-Arginino)succinate <=> Fumarate + L-Arginine (R01086, EC 4.3.2.1). Catalysed by argininosuccinate lyase: argH (KTC28_02865).

Ornithine-ammonia cycle (module M00978, partly present)
1) Ammonia => L-Glutamine. ATP + L-Glutamate + Ammonia <=> ADP + Orthophosphate + L-Glutamine (R00253, EC 6.3.1.2). Catalysed by glutamine synthetase: KTC28_16140, glnA (KTC28_17275).
2) L-Glutamine => Carbamoyl phosphate. 2 ATP + L-Glutamine + HCO3- + H2O <=> 2 ADP + Orthophosphate + L-Glutamate + Carbamoyl phosphate (R00575, EC 6.3.5.5). Catalysed by carbamoyl-phosphate synthase large subunit: carB (KTC28_14050); carbamoyl-phosphate synthase small subunit: carA (KTC28_14065).
3) Carbamoyl phosphate => L-Citrulline. Reaction R01398 (argF), as in step 1 of module M00844.
4) L-Citrulline => N-(L-Arginino)succinate. Reaction R01954 (KTC28_06705), as in step 2 of module M00844.
5) N-(L-Arginino)succinate => L-Arginine. Reaction R01086 (argH), as in step 3 of module M00844.
6) L-Arginine => CO2 + Ammonia. Reaction R13308. No gene is listed for this step.

Further reactions
L-Glutamate <=> Ammonia. L-Glutamate + NAD+ + H2O <=> 2-Oxoglutarate + Ammonia + NADH + H+ (R00243, EC 1.4.1.2). Catalysed by glutamate dehydrogenase: KTC28_07640.
L-Glutamine => Ammonia. L-Glutamine + H2O <=> L-Glutamate + Ammonia (R00256, EC 3.5.1.2, 6.3.5.5). Catalysed by carbamoyl-phosphate synthase large subunit: carB; carbamoyl-phosphate synthase small subunit: carA; phosphoribosylformylglycinamidine synthase subunit PurQ / glutaminase: purQ (KTC28_08335).
2-Oxoglutarate => L-Glutamate. L-Aspartate + 2-Oxoglutarate <=> Oxaloacetate + L-Glutamate (R00355, EC 2.6.1.1). Catalysed by aspartate aminotransferase: KTC28_10260.

Modules complete in this genome
Ornithine biosynthesis, glutamate => ornithine (M00028)
Arginine biosynthesis, ornithine => arginine (M00844)
